A KEGG organism pathway
Organism: Methylocystis heyeri (Prokaryotes > Bacteria > Alphaproteobacteria > Methylocystis)
Genes are placed on KEGG's reference pathway by orthology. The organism may not use every step.

Reaction sequence 1
Step 1: alpha-D-Glucose => alpha-D-Glucose 6-phosphate. ATP + alpha-D-Glucose <=> ADP + alpha-D-Glucose 6-phosphate (R01786, EC 2.7.1.2). Catalysed by glucokinase: H2LOC_018305.
Step 2: alpha-D-Glucose 6-phosphate <=> D-Fructose 6-phosphate (R13199, EC 5.3.1.9). Catalysed by glucose-6-phosphate isomerase: H2LOC_009740.
Step 3: D-Fructose 6-phosphate => D-Fructose 1,6-bisphosphate. ATP + D-Fructose 6-phosphate <=> ADP + D-Fructose 1,6-bisphosphate (R00756, EC 2.7.1.11). Catalysed by ATP-dependent phosphofructokinase / diphosphate-dependent phosphofructokinase: H2LOC_001735.
Step 4: D-Fructose 1,6-bisphosphate <=> Glycerone phosphate + D-Glyceraldehyde 3-phosphate (R01068, EC 4.1.2.13). Catalysed by fructose-bisphosphate aldolase, class II: H2LOC_000255.
Step 5: Glycerone phosphate <=> D-Glyceraldehyde 3-phosphate. D-Glyceraldehyde 3-phosphate <=> Glycerone phosphate (R01015, EC 5.3.1.1). Catalysed by triosephosphate isomerase (TIM): H2LOC_015410.
Step 6: D-Glyceraldehyde 3-phosphate <=> 3-Phospho-D-glyceroyl phosphate. D-Glyceraldehyde 3-phosphate + Orthophosphate + NAD+ <=> 3-Phospho-D-glyceroyl phosphate + NADH + H+ (R01061, EC 1.2.1.12). Catalysed by glyceraldehyde 3-phosphate dehydrogenase (phosphorylating): gap (H2LOC_007725).
Step 7: 3-Phospho-D-glyceroyl phosphate <=> 3-Phospho-D-glycerate. ATP + 3-Phospho-D-glycerate <=> ADP + 3-Phospho-D-glyceroyl phosphate (R01512, EC 2.7.2.3). Catalysed by phosphoglycerate kinase: pgk (H2LOC_007715).
Step 8: 3-Phospho-D-glycerate <=> 2-Phospho-D-glycerate. 2-Phospho-D-glycerate <=> 3-Phospho-D-glycerate (R01518, EC 5.4.2.11). Catalysed by 2,3-bisphosphoglycerate-dependent phosphoglycerate mutase: H2LOC_005565, H2LOC_002740; 2,3-bisphosphoglycerate-dependent phosphoglycerate mutase: H2LOC_003155.
Step 9: 2-Phospho-D-glycerate <=> Phosphoenolpyruvate. 2-Phospho-D-glycerate <=> Phosphoenolpyruvate + H2O (R00658, EC 4.2.1.11). Catalysed by enolase 1/2/3: H2LOC_020790, H2LOC_020260.
Step 10: Phosphoenolpyruvate => Pyruvate. ATP + Pyruvate <=> ADP + Phosphoenolpyruvate (R00200, EC 2.7.1.40). Catalysed by pyruvate kinase: H2LOC_000265, pyk (H2LOC_006085).

Reaction sequence 2
Step 1: Oxaloacetate => Phosphoenolpyruvate. ATP + Oxaloacetate <=> ADP + Phosphoenolpyruvate + CO2 (R00341, EC 4.1.1.49). Catalysed by phosphoenolpyruvate carboxykinase (ATP): H2LOC_013125.
Step 2: Phosphoenolpyruvate <=> 2-Phospho-D-glycerate. Reaction R00658 (H2LOC_020790, H2LOC_020260), as in step 9 of reaction sequence 1.
Step 3: 2-Phospho-D-glycerate <=> 3-Phospho-D-glycerate. Reaction R01518 (H2LOC_005565, H2LOC_002740, H2LOC_003155), as in step 8 of reaction sequence 1.
Step 4: 3-Phospho-D-glycerate <=> 3-Phospho-D-glyceroyl phosphate. Reaction R01512 (pgk), as in step 7 of reaction sequence 1.
Step 5: 3-Phospho-D-glyceroyl phosphate <=> D-Glyceraldehyde 3-phosphate. Reaction R01061 (gap), as in step 6 of reaction sequence 1.
Step 6: D-Glyceraldehyde 3-phosphate <=> Glycerone phosphate. Reaction R01015 (H2LOC_015410), as in step 5 of reaction sequence 1.
Step 7: Glycerone phosphate + D-Glyceraldehyde 3-phosphate <=> D-Fructose 1,6-bisphosphate. Reaction R01068 (H2LOC_000255), as in step 4 of reaction sequence 1.
Step 8: D-Fructose 1,6-bisphosphate => D-Fructose 6-phosphate. D-Fructose 1,6-bisphosphate + H2O <=> D-Fructose 6-phosphate + Orthophosphate (R00762, EC 3.1.3.11). Catalysed by fructose-1,6-bisphosphatase II / sedoheptulose-1,7-bisphosphatase: H2LOC_005025.

Reaction sequence 3
Step 1: Pyruvate + Thiamin diphosphate => 2-(alpha-Hydroxyethyl)thiamine diphosphate. Pyruvate + Thiamin diphosphate <=> 2-(alpha-Hydroxyethyl)thiamine diphosphate + CO2 (R00014, EC 1.2.4.1). Catalysed by pyruvate dehydrogenase E1 component subunit alpha: pdhA (H2LOC_006505); pyruvate dehydrogenase E1 component subunit beta: H2LOC_006500.
Step 2: 2-(alpha-Hydroxyethyl)thiamine diphosphate + Enzyme N6-(lipoyl)lysine <=> [Dihydrolipoyllysine-residue acetyltransferase] S-acetyldihydrolipoyllysine + Thiamin diphosphate (R03270, EC 1.2.4.1). Catalysed by pyruvate dehydrogenase E1 component subunit alpha: pdhA; pyruvate dehydrogenase E1 component subunit beta: H2LOC_006500.
Step 3: [Dihydrolipoyllysine-residue acetyltransferase] S-acetyldihydrolipoyllysine <=> Acetyl-CoA + Enzyme N6-(dihydrolipoyl)lysine. Acetyl-CoA + Enzyme N6-(dihydrolipoyl)lysine <=> CoA + [Dihydrolipoyllysine-residue acetyltransferase] S-acetyldihydrolipoyllysine (R02569, EC 2.3.1.12). Catalysed by pyruvate dehydrogenase E2 component (dihydrolipoyllysine-residue acetyltransferase): H2LOC_006490.
* Alternative to steps 1-3: Pyruvate => Acetyl-CoA. Pyruvate + CoA + NAD+ <=> Acetyl-CoA + CO2 + NADH + H+ (R00209, EC 1.2.1.104). Catalysed by pyruvate dehydrogenase E1 component subunit alpha: pdhA; pyruvate dehydrogenase E1 component subunit beta: H2LOC_006500; dihydrolipoyl dehydrogenase: H2LOC_015770, lpdA (H2LOC_002020); pyruvate dehydrogenase E2 component (dihydrolipoyllysine-residue acetyltransferase): H2LOC_006490.
Step 4: Enzyme N6-(dihydrolipoyl)lysine <=> Enzyme N6-(lipoyl)lysine. Enzyme N6-(dihydrolipoyl)lysine + NAD+ <=> Enzyme N6-(lipoyl)lysine + NADH + H+ (R07618, EC 1.8.1.4). Catalysed by dihydrolipoyl dehydrogenase: H2LOC_015770, lpdA.

Further reactions
* beta-D-Glucose => beta-D-Glucose 6-phosphate. ATP + beta-D-Glucose <=> ADP + beta-D-Glucose 6-phosphate (R01600, EC 2.7.1.2). Catalysed by glucokinase: H2LOC_018305.
* alpha-D-Glucose 6-phosphate <=> beta-D-Glucose 6-phosphate (R02739, EC 5.3.1.9). Catalysed by glucose-6-phosphate isomerase: H2LOC_009740.
* alpha-D-Glucose 6-phosphate <=> beta-D-Fructose 6-phosphate (R02740, EC 5.3.1.9). Catalysed by glucose-6-phosphate isomerase: H2LOC_009740.
* D-Fructose 6-phosphate <=> D-Fructose 1,6-bisphosphate. Diphosphate + D-Fructose 6-phosphate <=> Orthophosphate + D-Fructose 1,6-bisphosphate (R00764, EC 2.7.1.90). Catalysed by ATP-dependent phosphofructokinase / diphosphate-dependent phosphofructokinase: H2LOC_001735.
* Pyruvate <=> Phosphoenolpyruvate. ATP + Pyruvate + H2O <=> AMP + Phosphoenolpyruvate + Orthophosphate (R00199, EC 2.7.9.2). Catalysed by pyruvate, water dikinase: ppsA (H2LOC_018265).
* Pyruvate <=> Phosphoenolpyruvate. ATP + Pyruvate + Orthophosphate <=> AMP + Phosphoenolpyruvate + Diphosphate (R00206, EC 2.7.9.1). Catalysed by pyruvate, orthophosphate dikinase: H2LOC_009340.
* Acetate => Acetyl-CoA. ATP + Acetate + CoA <=> AMP + Diphosphate + Acetyl-CoA (R00235, EC 6.2.1.1). Catalysed by acetyl-CoA synthetase: acs (H2LOC_008440).
* Acetaldehyde <=> Acetate. Acetaldehyde + NADP+ + H2O <=> Acetate + NADPH + H+ (R00711, EC 1.2.1.-). Catalysed by aldehyde dehydrogenase: H2LOC_003710, H2LOC_006780.
* Ethanol <=> Acetaldehyde. Ethanol + NAD+ <=> Acetaldehyde + NADH + H+ (R00754, EC 1.1.1.1). Catalysed by alcohol dehydrogenase, propanol-preferring: H2LOC_017030.
* D-Glucose 1-phosphate <=> alpha-D-Glucose 6-phosphate (R00959, EC 5.4.2.2). Catalysed by phosphoglucomutase: H2LOC_009550; phosphomannomutase / phosphoglucomutase: H2LOC_016880.
* Ethanol <=> Acetaldehyde. Ethanol + 2 Ferricytochrome cL <=> Acetaldehyde + 2 Ferrocytochrome cL + 2 H+ (R09127, EC 1.1.2.7). Catalysed by methanol dehydrogenase (cytochrome c) subunit 1: H2LOC_010120; methanol dehydrogenase (cytochrome c) subunit 2: H2LOC_010105.

Compounds on the reference map, across all species
Pyruvate; Acetyl-CoA; D-Glucose; Acetate; Oxaloacetate; Thiamin diphosphate; Phosphoenolpyruvate; Acetaldehyde; D-Fructose 6-phosphate; D-Glucose 1-phosphate; Glycerone phosphate; D-Glyceraldehyde 3-phosphate; (S)-Lactate; 3-Phospho-D-glycerate; beta-D-Glucose; 3-Phospho-D-glyceroyl phosphate; alpha-D-Glucose; D-Fructose 1,6-bisphosphate; Ethanol; 2-Phospho-D-glycerate; alpha-D-Glucose 6-phosphate; 2,3-Bisphospho-D-glycerate; beta-D-Glucose 6-phosphate; Salicin; 2-(alpha-Hydroxyethyl)thiamine diphosphate; Arbutin; Arbutin 6-phosphate; Salicin 6-phosphate; Enzyme N6-(lipoyl)lysine; Enzyme N6-(dihydrolipoyl)lysine; [Dihydrolipoyllysine-residue acetyltransferase] S-acetyldihydrolipoyllysine

This pathway is Glycolysis / Gluconeogenesis - Methylocystis heyeri.
KEGG pathway mhey00010
Class: Metabolism > Carbohydrate metabolism

Glycolysis is the process of converting glucose into pyruvate and generating small amounts of ATP (energy) and NADH (reducing power). It is a central pathway that produces important precursor metabolites: six-carbon compounds of glucose-6P and fructose-6P and three-carbon compounds of glycerone-P, glyceraldehyde-3P, glycerate-3P, phosphoenolpyruvate, and pyruvate. Acetyl-CoA, another important precursor metabolite, is produced by oxidative decarboxylation of pyruvate. When the enzyme genes of this pathway are examined in completely sequenced genomes, the reaction steps of three-carbon compounds from glycerone-P to pyruvate form a conserved core module, which is found in almost all organisms and which sometimes contains operon structures in bacterial genomes. Gluconeogenesis is a synthesis pathway of glucose from noncarbohydrate precursors. It is essentially a reversal of glycolysis with minor variations of alternative paths.

Modules complete in this genome
* Glycolysis, core module involving three-carbon compounds (M00002)
* Gluconeogenesis, oxaloacetate => fructose-6P (M00003)
* Glycolysis (Embden-Meyerhof pathway), glucose => pyruvate (M00001)
* Pyruvate oxidation, pyruvate => acetyl-CoA (M00307)

Related pathways
* Citrate cycle (TCA cycle); Pentose phosphate pathway; Starch and sucrose metabolism; Pyruvate metabolism; Propanoate metabolism; Carbon fixation in photosynthetic organisms
